Pathway: Ascorbate and aldarate metabolism - Paenarthrobacter aurescens
KEGG pathway aau00053
Organism: Paenarthrobacter aurescens (Prokaryotes > Bacteria > Actinomycetota > Paenarthrobacter)
The steps and any description are KEGG's general ones. This genome's genes are matched to them by orthology.
Class: Metabolism > Carbohydrate metabolism

[Reactions]
UDP-glucose => UDP-glucuronate. UDP-glucose + H2O + 2 NAD+ <=> UDP-glucuronate + 2 NADH + 2 H+ (R00286, EC 1.1.1.22). Catalysed by UDPglucose 6-dehydrogenase: AAur_3170, AAur_4110, AAur_1182.
L-Gulonate <=> L-Gulono-1,4-lactone. L-Gulono-1,4-lactone + H2O <=> L-Gulonate (R02933, EC 3.1.1.17). Catalysed by gluconolactonase: gnl (AAur_0566).
L-Ribulose 5-phosphate <=> D-Xylulose 5-phosphate (R05850, EC 5.1.3.4). Catalysed by L-ribulose-5-phosphate 4-epimerase: araD (AAur_3710).
L-Galactose => L-Galactono-1,4-lactone. L-Galactose + NAD+ <=> L-Galactono-1,4-lactone + NADH + H+ (R07675, EC 1.1.1.122). Catalysed by D-threo-aldose 1-dehydrogenase: AAur_3798, AAur_0340.
5-Dehydro-4-deoxy-D-glucarate <=> 2,5-Dioxopentanoate. 5-Dehydro-4-deoxy-D-glucarate <=> 2,5-Dioxopentanoate + H2O + CO2 (R02279, EC 4.2.1.41). Catalysed by 5-dehydro-4-deoxyglucarate dehydratase: AAur_3319.
D-Galactarate <=> 5-Dehydro-4-deoxy-D-glucarate. D-Galactarate <=> 5-Dehydro-4-deoxy-D-glucarate + H2O (R05608, EC 4.2.1.42). Catalysed by L-talarate/galactarate dehydratase: clcB (AAur_0037).
